L-phenylalanine biosynthesis in Chitinophaga arvensicola

Class: Amino-acid biosynthesis. Proteins placed by automatic annotation (unreviewed entries).

Sub-pathway: phenylpyruvate from prephenate
Step 1 of 1: prephenate dehydratase (EC 4.2.1.51). Genes: SAMN04488122_6140 (A0A1I0SCC1)
  prephenate + H(+) = 3-phenylpyruvate + CO2 + H2O [RHEA:21648]
